Pathway: Pyrimidine metabolism - Anaerotignum sp. MB30-C6
KEGG pathway anv00240
Organism: Anaerotignum sp. MB30-C6 (Prokaryotes > Bacteria > Clostridia > Anaerotignum)
Genes are placed on KEGG's reference pathway by orthology. The organism may not use every step.
Class: Metabolism > Nucleotide metabolism

[Pyrimidine degradation, uracil => beta-alanine, thymine => 3-aminoisobutanoate (module M00046, complete in this genome)]
Step 1: Uracil <=> 5,6-Dihydrouracil. 5,6-Dihydrouracil + NAD+ <=> Uracil + NADH + H+ (R00977, EC 1.3.1.1). Catalysed by dihydropyrimidine dehydrogenase (NAD+) subunit PreT: RBQ60_06100; dihydropyrimidine dehydrogenase (NAD+) subunit PreA: preA (RBQ60_06105).
Step 2: 5,6-Dihydrouracil <=> 3-Ureidopropionate. 5,6-Dihydrouracil + H2O <=> 3-Ureidopropionate (R02269, EC 3.5.2.2). Catalysed by dihydropyrimidinase: hydA (RBQ60_06085).
Step 3: 3-Ureidopropionate => beta-Alanine. 3-Ureidopropionate + H2O <=> beta-Alanine + CO2 + Ammonia (R00905, EC 3.5.1.6). Catalysed by beta-ureidopropionase / N-carbamoyl-L-amino-acid hydrolase: RBQ60_06095, RBQ60_11630.
Step 4: New starting compound: Thymine <=> (R)-5,6-Dihydrothymine. (R)-5,6-Dihydrothymine + NAD+ <=> Thymine + NADH + H+ (R11026, EC 1.3.1.1). Catalysed by dihydropyrimidine dehydrogenase (NAD+) subunit PreT: RBQ60_06100; dihydropyrimidine dehydrogenase (NAD+) subunit PreA: preA.
Step 5: (R)-5,6-Dihydrothymine <=> (R)-3-Ureidoisobutyrate. (R)-5,6-Dihydrothymine + H2O <=> (R)-3-Ureidoisobutyrate (R03055, EC 3.5.2.2). Catalysed by dihydropyrimidinase: hydA.
Step 6: (R)-3-Ureidoisobutyrate => (R)-3-Amino-2-methylpropanoate. (R)-3-Ureidoisobutyrate + H2O <=> (R)-3-Amino-2-methylpropanoate + CO2 + Ammonia (R04666, EC 3.5.1.6). Catalysed by beta-ureidopropionase / N-carbamoyl-L-amino-acid hydrolase: RBQ60_06095, RBQ60_11630.

[De novo pyrimidine biosynthesis, glutamine (+ PRPP) => UMP (module M00051, complete in this genome)]
Step 1: L-Glutamine => Carbamoyl phosphate. 2 ATP + L-Glutamine + HCO3- + H2O <=> 2 ADP + Orthophosphate + L-Glutamate + Carbamoyl phosphate (R00575, EC 6.3.5.5). Catalysed by carbamoyl-phosphate synthase large subunit: carB (RBQ60_00180), carB (RBQ60_03280); carbamoyl-phosphate synthase small subunit: RBQ60_00185.
Step 2: Carbamoyl phosphate => N-Carbamoyl-L-aspartate. Carbamoyl phosphate + L-Aspartate <=> Orthophosphate + N-Carbamoyl-L-aspartate (R01397, EC 2.1.3.2). Catalysed by aspartate carbamoyltransferase catalytic subunit: pyrB (RBQ60_03255), RBQ60_04775; aspartate carbamoyltransferase regulatory subunit: RBQ60_03250.
Step 3: N-Carbamoyl-L-aspartate <=> (S)-Dihydroorotate. (S)-Dihydroorotate + H2O <=> N-Carbamoyl-L-aspartate (R01993, EC 3.5.2.3). Catalysed by dihydroorotase: RBQ60_03285, RBQ60_04780.
Step 4: (S)-Dihydroorotate <=> Orotate. (S)-Dihydroorotate + NAD+ <=> Orotate + H+ + NADH (R01869, EC 1.3.1.14). Catalysed by dihydroorotate dehydrogenase electron transfer subunit: RBQ60_03275; dihydroorotate dehydrogenase (NAD+) catalytic subunit: RBQ60_03270.
Step 5: Orotate + 5-Phospho-alpha-D-ribose 1-diphosphate <=> Orotidine 5'-phosphate. Orotidine 5'-phosphate + Diphosphate <=> Orotate + 5-Phospho-alpha-D-ribose 1-diphosphate (R01870, EC 2.4.2.10). Catalysed by orotate phosphoribosyltransferase: pyrE (RBQ60_03260).
Step 6: Orotidine 5'-phosphate => UMP. Orotidine 5'-phosphate <=> UMP + CO2 (R00965, EC 4.1.1.23). Catalysed by orotidine-5'-phosphate decarboxylase: pyrF (RBQ60_03265).

[Pyrimidine deoxyribonucleotide biosynthesis, UDP => dTTP (module M00938, partly present)]
Step 1: UDP => dUDP. Reaction R02018. No gene is listed for this step.
Step 2: dUDP <=> dUTP. Reaction R02331. No gene is listed for this step.
Step 3: dUTP => dUMP. dUTP + H2O <=> dUMP + Diphosphate (R02100, EC 3.6.1.23). Catalysed by dUTP diphosphatase: RBQ60_14785.
Step 4: dUMP => dTMP. dUMP + 5,10-Methylenetetrahydrofolate <=> Dihydrofolate + dTMP (R02101, EC 2.1.1.45). Catalysed by thymidylate synthase: thyA (RBQ60_00975).
Step 5: dTMP => dTDP. ATP + dTMP <=> ADP + dTDP (R02094, EC 2.7.4.9). Catalysed by dTMP kinase: tmk (RBQ60_01630).
Step 6: dTDP <=> dTTP. Reaction R02093. No gene is listed for this step.

[Further reactions]
UMP <=> UDP. ATP + UMP <=> ADP + UDP (R00158, EC 2.7.4.22). Catalysed by uridylate kinase: pyrH (RBQ60_08400).
Uracil => UMP. UMP + Diphosphate <=> Uracil + 5-Phospho-alpha-D-ribose 1-diphosphate (R00966, EC 2.4.2.9). Catalysed by uracil phosphoribosyltransferase: upp (RBQ60_01605).
UMP => Uridine. UMP + H2O <=> Uridine + Orthophosphate (R00963, EC 3.1.3.5). Catalysed by 5'-nucleotidase / UDP-sugar diphosphatase: RBQ60_10625.
Uridine => UMP. ATP + Uridine <=> ADP + UMP (R00964, EC 2.7.1.48). Catalysed by uridine kinase: RBQ60_00770, udk (RBQ60_01960).
Uracil <=> Pseudouridine 5'-phosphate. Uracil + D-Ribose 5-phosphate <=> Pseudouridine 5'-phosphate + H2O (R01055, EC 4.2.1.70). Catalysed by pseudouridylate synthase: RBQ60_05835.
Uridine => UMP. UTP + Uridine <=> UDP + UMP (R00967). Catalysed by uridine kinase: RBQ60_00770, udk.
Uridine => UMP. GTP + Uridine <=> GDP + UMP (R00968, EC 2.7.1.48). Catalysed by uridine kinase: RBQ60_00770, udk.
Uridine => UMP. ITP + Uridine <=> IDP + UMP (R00970). Catalysed by uridine kinase: RBQ60_00770, udk.
Uridine => Uracil. Uridine + H2O <=> Uracil + D-Ribose (R01080, EC 3.2.2.3, 3.2.2.8). Catalysed by pyrimidine-specific ribonucleoside hydrolase: RBQ60_08300, RBQ60_08305.
Uridine <=> Uracil. Uridine + Orthophosphate <=> Uracil + alpha-D-Ribose 1-phosphate (R01876, EC 2.4.2.2, 2.4.2.3). Catalysed by pyrimidine-nucleoside phosphorylase: RBQ60_11590; uridine phosphorylase: RBQ60_09685.
Uridine => UMP. dGTP + Uridine <=> dGDP + UMP (R01880). Catalysed by uridine kinase: RBQ60_00770, udk.
Uridine => UMP. dTTP + Uridine <=> dTDP + UMP (R02097). Catalysed by uridine kinase: RBQ60_00770, udk.
Uridine => UMP. dCTP + Uridine <=> dCDP + UMP (R02327). Catalysed by uridine kinase: RBQ60_00770, udk.
Uridine => UMP. dUTP + Uridine <=> dUDP + UMP (R02332). Catalysed by uridine kinase: RBQ60_00770, udk.
dUMP => dUDP. ATP + dUMP <=> ADP + dUDP (R02098, EC 2.7.4.9). Catalysed by dTMP kinase: tmk.
dUMP => Deoxyuridine. dUMP + H2O <=> Deoxyuridine + Orthophosphate (R02102, EC 3.1.3.5). Catalysed by 5'-nucleotidase / UDP-sugar diphosphatase: RBQ60_10625.
Deoxyuridine => dUMP. ATP + Deoxyuridine <=> ADP + dUMP (R02099, EC 2.7.1.21). Catalysed by thymidine kinase: RBQ60_01145.
Deoxyuridine <=> Uracil. Deoxyuridine + Orthophosphate <=> Uracil + 2-Deoxy-D-ribose 1-phosphate (R02484, EC 2.4.2.2, 2.4.2.3). Catalysed by pyrimidine-nucleoside phosphorylase: RBQ60_11590; uridine phosphorylase: RBQ60_09685.
dTMP => Thymidine. dTMP + H2O <=> Thymidine + Orthophosphate (R01569, EC 3.1.3.5). Catalysed by 5'-nucleotidase / UDP-sugar diphosphatase: RBQ60_10625.
Thymidine => dTMP. ATP + Thymidine <=> ADP + dTMP (R01567, EC 2.7.1.21). Catalysed by thymidine kinase: RBQ60_01145.
Thymidine <=> Thymine + 2-Deoxy-D-ribose 1-phosphate. Thymidine + Orthophosphate <=> Thymine + 2-Deoxy-D-ribose 1-phosphate (R01570, EC 2.4.2.2). Catalysed by pyrimidine-nucleoside phosphorylase: RBQ60_11590.
dTTP => dTMP. dTTP + H2O <=> dTMP + Diphosphate (R11323, EC 3.6.1.9). Catalysed by nucleoside triphosphate diphosphatase: mazG (RBQ60_14745).
UTP => UMP. UTP + H2O <=> UMP + Diphosphate (R00662, EC 3.6.1.9). Catalysed by nucleoside triphosphate diphosphatase: mazG.
UTP => dUTP. UTP + Formate <=> dUTP + CO2 + H2O (R11635, EC 1.1.98.6). Catalysed by ribonucleoside-triphosphate reductase (formate): nrdD (RBQ60_14775), RBQ60_13465.
CTP => CMP. CTP + H2O <=> CMP + Diphosphate (R00515, EC 3.6.1.9). Catalysed by nucleoside triphosphate diphosphatase: mazG.
Cytosine <=> Cytidine. Cytidine + Orthophosphate <=> Cytosine + alpha-D-Ribose 1-phosphate (R02296, EC 2.4.2.2). Catalysed by pyrimidine-nucleoside phosphorylase: RBQ60_11590.
Cytidine => CMP. ATP + Cytidine <=> ADP + CMP (R00513, EC 2.7.1.48). Catalysed by uridine kinase: RBQ60_00770, udk.
CMP => Cytidine. CMP + H2O <=> Cytidine + Orthophosphate (R00511, EC 3.1.3.5). Catalysed by 5'-nucleotidase / UDP-sugar diphosphatase: RBQ60_10625.
Cytidine => CMP. UTP + Cytidine <=> UDP + CMP (R00516). Catalysed by uridine kinase: RBQ60_00770, udk.
CMP <=> CDP. ATP + CMP <=> ADP + CDP (R00512, EC 2.7.4.25). Catalysed by CMP/dCMP kinase: cmk (RBQ60_02745).
dCMP => dUMP. dCMP + H2O <=> dUMP + Ammonia (R01663, EC 3.5.4.12). Catalysed by dCMP deaminase: RBQ60_11515.
dCMP => Deoxycytidine. dCMP + H2O <=> Deoxycytidine + Orthophosphate (R01664, EC 3.1.3.5). Catalysed by 5'-nucleotidase / UDP-sugar diphosphatase: RBQ60_10625.
dCMP <=> dCDP. ATP + dCMP <=> ADP + dCDP (R01665, EC 2.7.4.25). Catalysed by CMP/dCMP kinase: cmk.
Deoxycytidine => Deoxyuridine. Deoxycytidine + H2O <=> Deoxyuridine + Ammonia (R02485, EC 3.5.4.5). Catalysed by cytidine deaminase: cdd (RBQ60_01420).
dCTP => dUTP. dCTP + H2O <=> dUTP + Ammonia (R02325, EC 3.5.4.13). Catalysed by dCTP deaminase: dcd (RBQ60_13865), dcd (RBQ60_03780), dcd (RBQ60_04295).
Cytidine => CMP. GTP + Cytidine <=> GDP + CMP (R00517, EC 2.7.1.48). Catalysed by uridine kinase: RBQ60_00770, udk.
Cytidine => CMP. dATP + Cytidine <=> dADP + CMP (R01548). Catalysed by uridine kinase: RBQ60_00770, udk.
Cytidine => Uridine. Cytidine + H2O <=> Uridine + Ammonia (R01878, EC 3.5.4.5). Catalysed by cytidine deaminase: cdd.
Cytidine => CMP. dGTP + Cytidine <=> dGDP + CMP (R02091). Catalysed by uridine kinase: RBQ60_00770, udk.
Cytidine => Cytosine. Cytidine + H2O <=> Cytosine + D-Ribose (R02137, EC 3.2.2.8). Catalysed by pyrimidine-specific ribonucleoside hydrolase: RBQ60_08300, RBQ60_08305.
Cytidine => CMP. dCTP + Cytidine <=> dCDP + CMP (R02371). Catalysed by uridine kinase: RBQ60_00770, udk.
Cytidine => CMP. dUTP + Cytidine <=> dUDP + CMP (R02372). Catalysed by uridine kinase: RBQ60_00770, udk.
CTP => dCTP. CTP + Formate <=> dCTP + CO2 + H2O (R11636, EC 1.1.98.6). Catalysed by ribonucleoside-triphosphate reductase (formate): nrdD, RBQ60_13465.
Pseudouridine => Pseudouridine 5'-phosphate. ATP + Pseudouridine <=> ADP + Pseudouridine 5'-phosphate (R03315, EC 2.7.1.83). Catalysed by pseudouridine kinase: RBQ60_05830.

[Modules complete in this genome]
Pyrimidine degradation, uracil => beta-alanine, thymine => 3-aminoisobutanoate (M00046)
De novo pyrimidine biosynthesis, glutamine (+ PRPP) => UMP (M00051)
